Organism: Maledivibacter halophilus. Proteins placed by automatic annotation (unreviewed entries).

Member: UDP-glucose 4-epimerase (EC 5.1.3.2). Genes: SAMN02194393_00532 (A0A1T5ILT9)
  UDP-alpha-D-glucose = UDP-alpha-D-galactose [RHEA:22168]

Pathway: galactose metabolism (carbohydrate metabolism) in Maledivibacter halophilus.
